Heme biosynthesis in Acidianus hospitalis W1

Genome GCF_000213215.1 (Crenarchaeota); 7 of 14 orthologous groups present.

- GlnS, Glutamyl-tRNA synthetase (COG0008; EC 6.1.1.17): AHOS_RS03000 (WP_013775397.1, 570 aa)
  tRNA(Glu) + L-glutamate + ATP = L-glutamyl-tRNA(Glu) + AMP + diphosphate
- HemA, Glutamyl-tRNA reductase (COG0373; EC 1.2.1.70): AHOS_RS03160 (WP_013775427.1, 419 aa)
  (S)-4-amino-5-oxopentanoate + tRNA(Glu) + NADP(+) = L-glutamyl-tRNA(Glu) + NADPH + H(+)
- HemL, Glutamate-1-semialdehyde aminotransferase (COG0001; EC 5.4.3.8): AHOS_RS00965 (WP_048054468.1, 376 aa), AHOS_RS03150 (WP_013775425.1, 416 aa)
  (S)-4-amino-5-oxopentanoate = 5-aminolevulinate
- HemB, Delta-aminolevulinic acid dehydratase (porphobilinogen synthase) (COG0113; EC 4.2.1.24): AHOS_RS03155 (WP_048054536.1, 337 aa)
  2 5-aminolevulinate = porphobilinogen + 2 H2O + H(+)
- HemC, Porphobilinogen deaminase (COG0181; EC 2.5.1.61): AHOS_RS03145 (WP_013775424.1, 292 aa)
  4 porphobilinogen + H2O = hydroxymethylbilane + 4 NH4(+)
- HemD, Uroporphyrinogen-III synthase (COG1587; EC 4.2.1.75): AHOS_RS03140 (WP_013775423.1, 220 aa)
  hydroxymethylbilane = uroporphyrinogen III + H2O
- CysG2, Siroheme synthase (precorrin-2 oxidase/ferrochelatase domain) (COG1648; EC 1.3.1.76): AHOS_RS03165 (WP_013775428.1, 218 aa)
  precorrin-2 + NAD(+) = sirohydrochlorin + NADH + 2 H(+)
Not found in this genome: HemE (COG0407), HemF (COG0408), HemN (COG0635), FldA (COG0716), HemY (COG1232), HemJ (COG1981), HemH (COG0276)
